Phosphatidylinositol phosphate biosynthesis in Mycobacterium intracellulare ATCC 13950

Class: Phospholipid metabolism. Proteins placed by automatic annotation (unreviewed entries).

Member. Genes: OCU_33160 (H8IU75)
  a CDP-1,2-diacyl-sn-glycerol + 1D-myo-inositol 3-phosphate = a 1,2-diacyl-sn-glycero-3-phospho-(1D-myo-inositol-3-phosphate) + CMP + H(+) [RHEA:60504]
  1,2-di-(9Z-octadecenoyl)-sn-glycero-3-cytidine-5'-diphosphate + 1D-myo-inositol 3-phosphate = 1,2-di-(9Z-octadecenoyl)-sn-glycero-3-phospho-(1D-myo-inositol-3-phosphate) + CMP + H(+) [RHEA:61216]
